A KEGG organism pathway
Organism: Bartonella heixiaziensis (Prokaryotes > Bacteria > Alphaproteobacteria > Bartonella)
Projected from a reference pathway through KEGG orthologs, so not all of it need apply to this organism.
Only part of this genome's gene assignments is listed here.

[Reactions]
(2S,4S)-4-Hydroxy-2,3,4,5-tetrahydrodipicolinate => 2,3,4,5-Tetrahydrodipicolinate. 2,3,4,5-Tetrahydrodipicolinate + NAD+ + H2O <=> (2S,4S)-4-Hydroxy-2,3,4,5-tetrahydrodipicolinate + NADH + H+ (R04198, EC 1.17.1.8). Catalysed by 4-hydroxy-tetrahydrodipicolinate reductase: dapB (ACRPOS_005900).
(2S,4S)-4-Hydroxy-2,3,4,5-tetrahydrodipicolinate => 2,3,4,5-Tetrahydrodipicolinate. 2,3,4,5-Tetrahydrodipicolinate + NADP+ + H2O <=> (2S,4S)-4-Hydroxy-2,3,4,5-tetrahydrodipicolinate + NADPH + H+ (R04199, EC 1.17.1.8). Catalysed by 4-hydroxy-tetrahydrodipicolinate reductase: dapB.

Name of this pathway: Monobactam biosynthesis - Bartonella heixiaziensis
KEGG pathway bhx00261
Class: Metabolism > Biosynthesis of other secondary metabolites
